One subsystem of Lactobacillus nantensis DSM 16982 (Tjmoutinho/Lactobacillus), a genome-scale metabolic model of Companilactobacillus nantensis: 11 reactions and 7 genes.
The model file names no subsystems; reactions are grouped by the subsystem or pathway that their identifiers have in BiGG, VMH, KEGG or MetaCyc, so a group may be only a fragment of its pathway.

1. 5-methyltetrahydrofolate:NADP+ oxidoreductase, EC 1.5.1.20
   NADP + 5-Methyltetrahydrofolate <=> NADPH + H+ + 5-10-Methylenetetrahydrofolate  (cytosol)
   Genes: 1423774_._3_._peg_._2325

2. 5,10-methylenetetrahydrofolate:NADP+ oxidoreductase, EC 1.5.1.5
   NADP + 5-10-Methylenetetrahydrofolate <=> NADPH + 5-10-Methenyltetrahydrofolate  (cytosol)
   Genes: 1423774_._3_._peg_._2176 and 1423774_._3_._peg_._2176

3. 5,10-Methenyltetrahydrofolate 5-hydrolase(decyclizing), EC 3.5.4.9
   H2O + 5-10-Methenyltetrahydrofolate <=> H+ + 10-Formyltetrahydrofolate  (cytosol)
   Genes: 1423774_._3_._peg_._27 or (1423774_._3_._peg_._2176 and 1423774_._3_._peg_._2176)

4. Formate:tetrahydrofolate ligase (ADP-forming), EC 6.3.4.3
   ATP + Formate + Tetrahydrofolate <=> ADP + Phosphate + 10-Formyltetrahydrofolate  (cytosol)
   Genes: 1423774_._3_._peg_._27

5. rxn03005, EC 2.1.2.2
   2 H+ + Tetrahydrofolate + N-Formyl-GAR <=> H2O + 5-10-Methenyltetrahydrofolate + GAR  (cytosol)
   Genes: 1423774_._3_._peg_._2242

6. S-Aminomethyldihydrolipoylprotein:(6S)-tetrahydrofolate aminomethyltransferase (ammonia-forming), EC 2.1.2.10
   H2O + 5-10-Methenyltetrahydrofolate <=> H+ + 5-Formyltetrahydrofolate  (cytosol)
   Genes: 1423774_._3_._peg_._2242

7. 5-Formyltetrahydrofolate:L-glutamate N-formiminotransferase, EC 2.1.2.5
   L-Glutamate + 5-Formyltetrahydrofolate <=> H+ + Tetrahydrofolate + N-Formyl-L-glutamate  (cytosol)
   Genes: 1423774_._3_._peg_._2186

8. 5,6,7,8-Tetrahydrofolate:NADP+ oxidoreductase, EC 1.5.1.3
   NADP + Tetrahydrofolate <=> NADPH + H+ + Dihydrofolate  (cytosol)
   Genes: 1423774_._3_._peg_._1090

9. Dihydrofolate:NADP+ oxidoreductase, EC 1.5.1.3
   NADP + Dihydrofolate <=> NADPH + H+ + Folate  (cytosol)
   Genes: 1423774_._3_._peg_._1090

10. 5-Formyltetrahydrofolate cyclo-ligase (ADP-forming), EC 6.3.3.2
   ATP + 5-Formyltetrahydrofolate => ADP + Phosphate + 5-10-Methenyltetrahydrofolate  (cytosol)
   Genes: 1423774_._3_._peg_._511

11. 5-methyltetrahydrofolate:NAD+ oxidoreductase, EC 1.5.1.20
   NAD + 5-Methyltetrahydrofolate <=> NADH + H+ + 5-10-Methylenetetrahydrofolate  (cytosol)
   Genes: 1423774_._3_._peg_._2325

Genes: 1423774_._3_._peg_._2325, 1423774_._3_._peg_._2176, 1423774_._3_._peg_._2186, 1423774_._3_._peg_._27, 1423774_._3_._peg_._511, 1423774_._3_._peg_._2242, 1423774_._3_._peg_._1090

Subsystem: One carbon pool by folate